EMBL GEMs Gordonia soli NBRC 108243: Phosphate and sulfur
Organism: Gordonia soli NBRC 108243
8 reactions and 2 genes.
The model file names no subsystems; reactions are grouped by the subsystem or pathway that their identifiers have in BiGG, VMH, KEGG or MetaCyc, so a group may be only a fragment of its pathway.

1. FMN dependent monooxygenase  ethanesulfonate
   O2 + Ethanesulfonate + Flavin mononucleotide reduced -> Acetaldehyde + FMN + H+ + H2O + Sulfite  (cytosol)
   Genes: WP_007618328.1

2. Sulfite reductase  NADPH2, EC 1.8.1.2
   4 H+ + 3 NADPH + Sulfite -> 3 H2O + Hydrogen sulfide + 3 NADP+  (cytosol)
   Genes: WP_007624936.1

3. FmnRD dependent monooxygenase  methanesulfonate
   Methanesulfonate + O2 + Flavin mononucleotide reduced -> Formaldehyde + FMN + H+ + H2O + Sulfite  (cytosol)
   Genes: WP_007618328.1

4. FMN dependent monooxygenase  butanesulfonate
   O2 + Butanesulfonate + Flavin mononucleotide reduced -> Butanal + FMN + H+ + H2O + Sulfite  (cytosol)
   Genes: WP_007618328.1

5. FMN dependent monooxygenase  hexanesulfonate
   O2 + Flavin mononucleotide reduced + Hexanesulfonate -> FMN + H+ + H2O + Sulfite + Hexanal  (cytosol)
   Genes: WP_007618328.1

6. FMN dependent monooxygenase  taurine
   O2 + Taurine + Flavin mononucleotide reduced -> FMN + H+ + H2O + Sulfite + Aminoacetaldehyde  (cytosol)
   Genes: WP_007618328.1

7. FMN dependent monooxygenase  sulfoacetate
   O2 + Flavin mononucleotide reduced + Sulfoacetate -> FMN + Glyoxylate + H+ + H2O + Sulfite  (cytosol)
   Genes: WP_007618328.1

8. FMN dependent monooxygenase  isethionate
   O2 + Flavin mononucleotide reduced + Isethionate -> FMN + Glycolaldehyde + H+ + H2O + Sulfite  (cytosol)
   Genes: WP_007618328.1

Genes: WP_007618328.1, WP_007624936.1